Pathway: Quorum sensing - Nocardiopsis dassonvillei
KEGG pathway nda02024
Organism: Nocardiopsis dassonvillei (Prokaryotes > Bacteria > Actinomycetota > Nocardiopsis)
Derived from the reference map by orthology, which does not show that the pathway is active here.
Class: Cellular Processes > Cellular community - prokaryotes

Quorum sensing (QS) is a regulatory system that allows bacteria to share information about cell density and adjust gene expression accordingly. All QS bacteria produce and release chemical signal molecules called autoinducers (AIs) that increase in concentration as a function of cell density. The most commonly studied AIs belong to one of the following three categories: acylated homoserine lactones, also referred to as AI-1, used by Gram-negative bacteria; peptide signals, used by Gram-positive bacteria; and AI-2, used by both Gram-negative and Gram-positive bacteria. QS can be divided into at least 4 steps: production of AIs by the bacterial cell; release of AIs, either actively or passively, into the surrounding environment; recognition of AIs by specific receptors; and leading to changes in gene regulation once they exceed a threshold concentration. The processes controlled by QS include virulence, competence, conjugation, antibiotic production, motility, sporulation, and biofilm formation.

Genes:
* Ndas_0055: Peptidase M23 [K08642; EC 3.4.24.-]
* Ndas_5028: Phenazine biosynthesis protein A/B [K20260]
* Ndas_0428: phospho-2-dehydro-3-deoxyheptonate aldolase [K01626; EC 2.5.1.54]
* Ndas_1177: phospho-2-dehydro-3-deoxyheptonate aldolase [K01626; EC 2.5.1.54]
* Ndas_1750: 3-deoxy-7-phosphoheptulonate synthase [K01626; EC 2.5.1.54]
* Ndas_5029: 3-deoxy-7-phosphoheptulonate synthase [K01626; EC 2.5.1.54]
* Ndas_5030: Isochorismatase [K20261; EC 3.3.2.15]
* Ndas_5031: glutamine amidotransferase class-I [K13063; EC 2.6.1.86]
* Ndas_5032: phenazine biosynthesis protein PhzF family [K06998; EC 5.3.3.17]
* Ndas_5033: Pyridoxal 5'-phosphate synthase [K20262; EC 1.10.3.16]
* Ndas_0299: two component transcriptional regulator, winged helix family [K07667]
* Ndas_1514: two component transcriptional regulator, winged helix family [K07667]
* Ndas_1633: two component transcriptional regulator, winged helix family [K07667]
* Ndas_1913: extracellular solute-binding protein family 1 [K02055]
* Ndas_1926: extracellular solute-binding protein family 1 [K02055]
* Ndas_1911: binding-protein-dependent transport systems inner membrane component [K02053]
* Ndas_1912: binding-protein-dependent transport systems inner membrane component [K02053]
* Ndas_1923: binding-protein-dependent transport systems inner membrane component [K02053]
* Ndas_1922: binding-protein-dependent transport systems inner membrane component [K02054]
* Ndas_1910: ABC transporter related protein [K02052]
* Ndas_1925: ABC transporter related protein [K02052]
* Ndas_0038: Extracellular ligand-binding receptor [K01999]
* Ndas_0957: Extracellular ligand-binding receptor [K01999]
* Ndas_2791: Extracellular ligand-binding receptor [K01999]
* Ndas_4590: Extracellular ligand-binding receptor [K01999]
* Ndas_0041: inner-membrane translocator [K01997]
* Ndas_3158: inner-membrane translocator [K01997]
* Ndas_4592: inner-membrane translocator [K01997]
* Ndas_0042: inner-membrane translocator [K01998]
* Ndas_3157: inner-membrane translocator [K01998]
* Ndas_4591: inner-membrane translocator [K01998]
* Ndas_0039: ABC transporter related protein [K01995]
* Ndas_4594: ABC transporter related protein [K01995]
* Ndas_0040: ABC transporter related protein [K01996]
* Ndas_3155: ABC transporter related protein [K01996]
* Ndas_4593: ABC transporter related protein [K01996]
* Ndas_0537: Pectate lyase/Amb allergen [K01728; EC 4.2.2.2]
* Ndas_2941: Pectate lyase/Amb allergen [K01728; EC 4.2.2.2]
* Ndas_5013: Pectate lyase/Amb allergen [K01728; EC 4.2.2.2]
* Ndas_1959: AMP-dependent synthetase and ligase [K01897; EC 6.2.1.3]
* Ndas_3131: AMP-dependent synthetase and ligase [K01897; EC 6.2.1.3]
* Ndas_3196: AMP-dependent synthetase and ligase [K01897; EC 6.2.1.3]
* Ndas_3333: AMP-dependent synthetase and ligase [K01897; EC 6.2.1.3]
* Ndas_5315: transcriptional regulator, Crp/Fnr family [K10914]
* Ndas_0487: extracellular solute-binding protein family 5 [K02035]
* Ndas_0631: extracellular solute-binding protein family 5 [K02035]
* Ndas_1039: extracellular solute-binding protein family 5 [K02035]
* Ndas_1044: extracellular solute-binding protein family 5 [K02035]
* Ndas_1553: extracellular solute-binding protein family 5 [K02035]
* Ndas_2586: extracellular solute-binding protein family 5 [K02035]
* Ndas_3638: extracellular solute-binding protein family 5 [K02035]
* Ndas_3658: extracellular solute-binding protein family 5 [K02035]
* Ndas_5255: extracellular solute-binding protein family 5 [K02035]
* Ndas_0482: binding-protein-dependent transport systems inner membrane component [K02033]
* Ndas_0632: binding-protein-dependent transport systems inner membrane component [K02033]
* Ndas_1040: binding-protein-dependent transport systems inner membrane component [K02033]
* Ndas_1045: binding-protein-dependent transport systems inner membrane component [K02033]
* Ndas_1554: binding-protein-dependent transport systems inner membrane component [K02033]
* Ndas_2577: binding-protein-dependent transport systems inner membrane component [K02033]
* Ndas_3636: binding-protein-dependent transport systems inner membrane component [K02033]
* Ndas_3656: binding-protein-dependent transport systems inner membrane component [K02033]
* Ndas_5259: binding-protein-dependent transport systems inner membrane component [K02033]
* Ndas_0483: binding-protein-dependent transport systems inner membrane component [K02034]
* Ndas_0633: binding-protein-dependent transport systems inner membrane component [K02034]
* Ndas_1552: binding-protein-dependent transport systems inner membrane component [K02034]
* Ndas_2587: binding-protein-dependent transport systems inner membrane component [K02034]
* Ndas_3635: binding-protein-dependent transport systems inner membrane component [K02034]
* Ndas_3655: binding-protein-dependent transport systems inner membrane component [K02034]
* Ndas_5258: binding-protein-dependent transport systems inner membrane component [K02034]
* Ndas_0484: oligopeptide/dipeptide ABC transporter, ATPase subunit [K02031]
* Ndas_0634: oligopeptide/dipeptide ABC transporter, ATPase subunit [K02031]
* Ndas_1042: ABC transporter related protein [K02031]
* Ndas_1046: oligopeptide/dipeptide ABC transporter, ATPase subunit [K02031]
* Ndas_1555: ABC transporter related protein [K02031]
* Ndas_2576: ABC transporter related protein [K02031]
* Ndas_3634: oligopeptide/dipeptide ABC transporter, ATPase subunit [K02031]
* Ndas_3654: oligopeptide/dipeptide ABC transporter, ATPase subunit [K02031]
* Ndas_5257: oligopeptide/dipeptide ABC transporter, ATPase subunit [K02031]
* Ndas_0485: oligopeptide/dipeptide ABC transporter, ATPase subunit [K02032]
* Ndas_3633: oligopeptide/dipeptide ABC transporter, ATPase subunit [K02032]
* Ndas_5256: oligopeptide/dipeptide ABC transporter, ATPase subunit [K02032]
* Ndas_4865: membrane protein insertase, YidC/Oxa1 family [K03217]
* Ndas_5494: membrane protein insertase, YidC/Oxa1 family [K03217]
* Ndas_4072: protein-export membrane protein SecD [K12257]
* Ndas_5108: preprotein translocase, SecE subunit [K03073]
* Ndas_3007: preprotein translocase, SecG subunit [K03075]
* Ndas_5144: preprotein translocase, SecY subunit [K03076]
* Ndas_0840: preprotein translocase, YajC subunit [K03210]
* Ndas_3606: SecA DEAD domain protein [K03070; EC 7.4.2.8]
* Ndas_3738: preprotein translocase, SecA subunit [K03070; EC 7.4.2.8]
* Ndas_0220: signal recognition particle-docking protein FtsY [K03110]
* Ndas_0223: signal recognition particle protein [K03106; EC 3.6.5.4]
* Ndas_4694: Lantibiotic dehydratase domain protein [K20483; EC 3.13.2.4]
* Ndas_4693: Lanthionine synthetase C family protein [K20484; EC 3.13.2.4]
